A KEGG organism pathway
Organism: Limosilactobacillus mucosae (Prokaryotes > Bacteria > Bacilli > Limosilactobacillus)
Projected from a reference pathway through KEGG orthologs, so not all of it need apply to this organism.

## Reactions
1-Hydroxymethylnaphthalene => 1-Naphthaldehyde. 1-Hydroxymethylnaphthalene + NAD+ <=> 1-Naphthaldehyde + NADH + H+ (R06917, EC 1.1.1.1). Catalysed by acetaldehyde dehydrogenase / alcohol dehydrogenase: LBLM1_09530; alcohol dehydrogenase, propanol-preferring: LBLM1_01140, LBLM1_01450.
(2-Naphthyl)methanol => 2-Naphthaldehyde. (2-Naphthyl)methanol + NAD+ <=> 2-Naphthaldehyde + NADH + H+ (R06927, EC 1.1.1.1). Catalysed by acetaldehyde dehydrogenase / alcohol dehydrogenase: LBLM1_09530; alcohol dehydrogenase, propanol-preferring: LBLM1_01140, LBLM1_01450.

This pathway is Naphthalene degradation - Limosilactobacillus mucosae.
KEGG pathway lmu00626
Class: Metabolism > Xenobiotics biodegradation and metabolism
